Urea cycle in Virgibacillus profundi

Class: Nitrogen metabolism. Proteins placed by automatic annotation (unreviewed entries).

Sub-pathway: L-ornithine and urea from L-arginine
Step 1 of 1: arginase (EC 3.5.3.1). Genes: rocF (CIL05_17630, A0A2A2I977)
  L-arginine + H2O = urea + L-ornithine [RHEA:20569]
